Starch and sucrose metabolism in Clostridia bacterium UC5.1-2E3 (metagenomic species pangenome msp_0647)
Subsystem of Gut microbiome atlas model msp_0647, a genome-scale metabolic model of Clostridia bacterium UC5.1-2E3 (metagenomic species pangenome msp_0647). It holds 11 reactions.
The model file names no subsystems; reactions are grouped by the subsystem or pathway that their identifiers have in BiGG, VMH, KEGG or MetaCyc, so a group may be only a fragment of its pathway.

- beta-D-Glucose 1-phosphate ⇌ beta-D-Glucose 6-phosphate in the cytosol. beta-D-Glucose 1-phosphate 1,6-phosphomutase (EC 5.4.2.6), no gene assigned.
- Phosphate + H+ + Starch ⇌ Glucose-1-phosphate + Amylose in the cytosol. 1,4-alpha-D-Glucan:orthophosphate alpha-D-glucosyltransferase (EC 2.4.1.1), no gene assigned.
- ATP + Glucose-1-phosphate ⇌ PPi + ADPglucose in the cytosol. ATP:alpha-D-glucose-1-phosphate adenyltransferase (EC 2.7.7.27), no gene assigned.
- H2O + Cyclomaltodextrin → Maltodextrin in the cytosol. Cyclomaltodextrin dextrin-hydrolase (decyclizing) (EC 3.2.1.54), no gene assigned.
- Starch → 4 D-Glucose + Maltose in the cytosol. 1,4-alpha-D-Glucan maltohydrolase (EC 3.2.1.2), no gene assigned.
- Maltose + Amylotriose ⇌ D-Glucose + Maltotetraose in the cytosol. Amylomaltase (maltotriose) (EC 2.4.1.25), no gene assigned.
- Maltose + Maltotetraose ⇌ D-Glucose + Maltopentaose in the cytosol. Amylomaltase (maltotetraose) (EC 2.4.1.25), no gene assigned.
- Maltose + Maltopentaose ⇌ D-Glucose + Maltohexaose in the cytosol. Amylomaltase (maltopentaose) (EC 2.4.1.25), no gene assigned.
- H2O + Maltose → 2 D-Glucose in the cytosol. alpha-D-Glucoside glucohydrolase (EC 3.2.1.20), no gene assigned.
- Maltose ⇌ TRHL in the cytosol. Maltose alpha-D-glucosylmutase (EC 5.4.99.16), no gene assigned.
- H+ + TRHL + Protein N-pros-phosphohistidine → Trehalose 6-phosphate + Protein histidine in the cytosol. rxn11965 (EC 2.7.1.69), no gene assigned.